# C5-Branched dibasic acid metabolism - Corynebacterium felinum
KEGG pathway cfeu00660
Organism: Corynebacterium felinum (Prokaryotes > Bacteria > Actinomycetota > Corynebacterium)
The steps and any description are KEGG's general ones. This genome's genes are matched to them by orthology.
Class: Metabolism > Carbohydrate metabolism

Isoleucine biosynthesis, pyruvate => 2-oxobutanoate (module M00535, partly present)
1) Pyruvate => (R)-2-Methylmalate. Reaction R07399. No gene is listed for this step.
2) (R)-2-Methylmalate <=> 2-Methylmaleate. (R)-2-Methylmalate <=> 2-Methylmaleate + H2O (R03896, EC 4.2.1.35). Catalysed by 3-isopropylmalate/(R)-2-methylmalate dehydratase large subunit: leuC (CFELI_05915); 3-isopropylmalate/(R)-2-methylmalate dehydratase small subunit: leuD (CFELI_05920).
3) 2-Methylmaleate <=> D-erythro-3-Methylmalate. 2-Methylmaleate + H2O <=> D-erythro-3-Methylmalate (R03898, EC 4.2.1.35). Catalysed by 3-isopropylmalate/(R)-2-methylmalate dehydratase large subunit: leuC; 3-isopropylmalate/(R)-2-methylmalate dehydratase small subunit: leuD.
4) D-erythro-3-Methylmalate <=> 2-Oxobutanoate. 2-Oxobutanoate + CO2 + NADH + H+ <=> D-erythro-3-Methylmalate + NAD+ (R00994, EC 1.1.1.85). Catalysed by 3-isopropylmalate dehydrogenase: leuB (CFELI_05645).

Further reactions
- Pyruvate => (S)-2-Acetolactate. (S)-2-Acetolactate + CO2 <=> 2 Pyruvate (R00226, EC 2.2.1.6). Catalysed by acetolactate synthase I/II/III large subunit: ilvB (CFELI_05565); acetolactate synthase I/III small subunit: ilvH (CFELI_05570).
